L-leucine biosynthesis in Corynebacterium liangguodongii

Class: Amino-acid biosynthesis. Proteins placed by automatic annotation (unreviewed entries).

Sub-pathway: L-leucine from 3-methyl-2-oxobutanoate
Step 1 of 4: 2-isopropylmalate synthase (EC 2.3.3.13). Genes: leuA (C3E79_00800, A0A2S0WBQ1)
  3-methyl-2-oxobutanoate + acetyl-CoA + H2O = (2S)-2-isopropylmalate + CoA + H(+) [RHEA:21524]
Step 2 of 4: 3-isopropylmalate dehydratase (EC 4.2.1.33). Genes: leuD (C3E79_04900, A0A2S0WDP1), leuC (C3E79_04895, A0A2S0WDQ2)
  (2R,3S)-3-isopropylmalate = (2S)-2-isopropylmalate [RHEA:32287]
Step 3 of 4: 3-isopropylmalate dehydrogenase (EC 1.1.1.85). Genes: leuB (C3E79_04780, A0A2S0WDM5)
  (2R,3S)-3-isopropylmalate + NAD(+) = 4-methyl-2-oxopentanoate + CO2 + NADH [RHEA:32271]
Step 4 of 4: branched-chain-amino-acid transaminase (EC 2.6.1.42). Genes: C3E79_07715 (A0A2S0WF33)
  L-leucine + 2-oxoglutarate = 4-methyl-2-oxopentanoate + L-glutamate [RHEA:18321]
  L-valine + 2-oxoglutarate = 3-methyl-2-oxobutanoate + L-glutamate [RHEA:24813]
  L-isoleucine + 2-oxoglutarate = (S)-3-methyl-2-oxopentanoate + L-glutamate [RHEA:24801]
